Photosynthesis > photophosphorylation > cytochrome b6/f complex > assembly > CCB cytochrome b6 maturation system (system IV) > assembly factor (CCB4)
Tarenaya hassleriana, MapMan bin assignment (PLAZA 5.0)

Identifier: 1.1.2.9.1.4
Parent bin: Photosynthesis > photophosphorylation > cytochrome b6/f complex > assembly > CCB cytochrome b6 maturation system (system IV)

Genes assigned to this bin (1):
- THA.LOC104819679
